Organism: Sphingobacterium deserti. Proteins placed by automatic annotation (unreviewed entries).

Sub-pathway: 2-dehydro-3-deoxy-D-gluconate from pectin
Step 1 of 5: pectinesterase (EC 3.1.1.11). Genes: DI53_1691 (A0A0B8T1C8), DI53_1687 (A0A0B8T4G9)
  [(1->4)-alpha-D-galacturonosyl methyl ester](n) + n H2O = [(1->4)-alpha-D-galacturonosyl](n) + n methanol + n H(+) [RHEA:22380]
Step 4 of 5: 5-dehydro-4-deoxy-D-glucuronate isomerase (EC 5.3.1.17). Genes: kduI (DI53_1719, A0A0B8T9K7)
  5-dehydro-4-deoxy-D-glucuronate = 3-deoxy-D-glycero-2,5-hexodiulosonate [RHEA:23896]

Pathway: pectin degradation (glycan metabolism) in Sphingobacterium deserti.
